# Cell wall organisation > pectin > modification and degradation > pectate lyase

Organism: Cardamine hirsuta
Source: MapMan bin assignment (PLAZA 5.0)

Genes assigned to this bin (22):
CARHR004060, CARHR012260, CARHR014860, CARHR029740, CARHR060370, CARHR075760, CARHR081600, CARHR099910, CARHR101010, CARHR145150, CARHR148740, CARHR163110, CARHR164900, CARHR182810, CARHR198210, CARHR204130, CARHR208980, CARHR219500, CARHR228890, CARHR232160, CARHR269040, CARHR277030

Identifier: 21.3.5.2
Parent bin: Cell wall organisation > pectin > modification and degradation
